1,2-propanediol biosynthesis from lactate (engineered) in Roseitalea porphyridii
Subsystem of Roseitalea-porphyridii (paromita98/RECONSTRUCTION-OF-GENOME-SCALE-METABOLIC-MODEL), a genome-scale metabolic model of Roseitalea porphyridii. It holds 5 reactions.

- Propionate + Lactoyl-CoA <-> H+ + L-Lactate + Propionyl-CoA in the cytosol. lactoyl-CoA:propanoate CoA-transferase (EC 2.8.3.1), no gene assigned.
- Acetyl-CoA + Propionate <-> Acetate + Propionyl-CoA in the cytosol. Acetyl-CoA:propanoate CoA-transferase (EC 2.8.3.1), no gene assigned.
- Acetate + Lactoyl-CoA <-> H+ + L-Lactate + Acetyl-CoA in the cytosol. rxn03798 (EC 2.8.3.1), no gene assigned.
- NADP + 1,2-Propanediol <-> H+ + NADPH + Lactaldehyde in the cytosol. Propane-1,2-diol:NAD+ 1-oxidoreductase (EC 1.1.1.21, 1.1.1.139), no gene assigned.
- NADP + (2S)-propane-1,2-diol <-> H+ + NADPH + L-Lactaldehyde in the cytosol. Propane-1,2-diol:NAD+ 1-oxidoreductase (EC 1.1.1.21, 1.1.1.139), no gene assigned.